Biotin biosynthesis in Chlorobaculum limnaeum

Class: Cofactor biosynthesis. Proteins placed by automatic annotation (unreviewed entries).

Sub-pathway: 7,8-diaminononanoate from 8-amino-7-oxononanoate (SAM route)
Step 1 of 1: adenosylmethionine--8-amino-7-oxononanoate transaminase (EC 2.6.1.62). Genes: bioA (BIU88_12320, A0A1D8D102)
  (8S)-8-amino-7-oxononanoate + S-adenosyl-L-methionine = S-adenosyl-4-methylsulfanyl-2-oxobutanoate + (7R,8S)-7,8-diammoniononanoate [RHEA:16861]

Sub-pathway: biotin from 7,8-diaminononanoate
Step 1 of 2: dethiobiotin synthase (EC 6.3.3.3). Genes: bioD (BIU88_12315, A0A1D8D2Q7)
  (7R,8S)-7,8-diammoniononanoate + CO2 + ATP = (4R,5S)-dethiobiotin + ADP + phosphate + 3 H(+) [RHEA:15805]
  (7R,8S)-8-amino-7-(carboxyamino)nonanoate + ATP = (4R,5S)-dethiobiotin + ADP + phosphate + H(+) [RHEA:63684]
Step 2 of 2: biotin synthase (EC 2.8.1.6). Genes: bioB (BIU88_12295, A0A1D8D5Y1)
  (4R,5S)-dethiobiotin + (sulfur carrier)-SH + 2 reduced [2Fe-2S]-[ferredoxin] + 2 S-adenosyl-L-methionine = (sulfur carrier)-H + biotin + 2 5'-deoxyadenosine + 2 L-methionine + 2 oxidized [2Fe-2S]-[ferredoxin] [RHEA:22060]

Not placed at a step:
Member: malonyl-[acyl-carrier protein] O-methyltransferase (EC 2.1.1.197). Genes: bioC (BIU88_12310, A0A1D8D0X6)
  malonyl-[ACP] + S-adenosyl-L-methionine = malonyl-[ACP] methyl ester + S-adenosyl-L-homocysteine [RHEA:17105]
